Organism: Capsella rubella
Source: PlantRegMap
Method: promoter motif matches that lie in conserved elements or pass the FunTFBS conservation filter

Targets with a functional binding site (FunTFBS) (40):
Carubv10000520m.g, Carubv10001175m.g, Carubv10002728m.g, Carubv10004441m.g, Carubv10004904m.g, Carubv10005965m.g, Carubv10006289m.g, Carubv10006735m.g, Carubv10007147m.g, Carubv10007540m.g, Carubv10008251m.g, Carubv10008840m.g, Carubv10010042m.g, Carubv10011143m.g, Carubv10012370m.g, Carubv10014143m.g, Carubv10014222m.g, Carubv10014733m.g, Carubv10014735m.g, Carubv10015128m.g, Carubv10015728m.g, Carubv10015820m.g, Carubv10016424m.g, Carubv10016640m.g, Carubv10017648m.g,
Carubv10017672m.g, Carubv10018325m.g, Carubv10020482m.g, Carubv10021127m.g, Carubv10021686m.g, Carubv10022654m.g, Carubv10022709m.g, Carubv10022865m.g, Carubv10023389m.g, Carubv10023475m.g, Carubv10023520m.g, Carubv10023948m.g, Carubv10025099m.g, Carubv10027124m.g, Carubv10027337m.g

Targets with a motif in a conserved element (246):
Carubv10000194m.g, Carubv10000310m.g, Carubv10000590m.g, Carubv10000638m.g, Carubv10000709m.g, Carubv10000784m.g, Carubv10000882m.g, Carubv10000934m.g, Carubv10000972m.g, Carubv10001044m.g, Carubv10001130m.g, Carubv10001136m.g, Carubv10001193m.g, Carubv10001437m.g, Carubv10001485m.g, Carubv10001551m.g, Carubv10001633m.g, Carubv10001689m.g, Carubv10001805m.g, Carubv10001872m.g, Carubv10001885m.g, Carubv10002217m.g, Carubv10002248m.g, Carubv10002266m.g, Carubv10002702m.g,
Carubv10002841m.g, Carubv10003023m.g, Carubv10003100m.g, Carubv10003155m.g, Carubv10003278m.g, Carubv10003319m.g, Carubv10003337m.g, Carubv10003538m.g, Carubv10003651m.g, Carubv10003748m.g, Carubv10003761m.g, Carubv10004049m.g, Carubv10004111m.g, Carubv10004137m.g, Carubv10004254m.g, Carubv10004329m.g, Carubv10004568m.g, Carubv10004581m.g, Carubv10004635m.g, Carubv10004693m.g, Carubv10004720m.g, Carubv10004914m.g, Carubv10005189m.g, Carubv10005408m.g, Carubv10005412m.g,
Carubv10005426m.g, Carubv10005466m.g, Carubv10005522m.g, Carubv10005639m.g, Carubv10005816m.g, Carubv10005927m.g, Carubv10005981m.g, Carubv10006526m.g, Carubv10006552m.g, Carubv10006567m.g, Carubv10006606m.g, Carubv10006730m.g, Carubv10006805m.g, Carubv10006881m.g, Carubv10006908m.g, Carubv10007008m.g, Carubv10007085m.g, Carubv10007255m.g, Carubv10007382m.g, Carubv10007516m.g, Carubv10007650m.g, Carubv10008007m.g, Carubv10008234m.g, Carubv10008235m.g, Carubv10008651m.g,
Carubv10008681m.g, Carubv10008714m.g, Carubv10008719m.g, Carubv10008746m.g, Carubv10008816m.g, Carubv10008839m.g, Carubv10008888m.g, Carubv10008985m.g, Carubv10008994m.g, Carubv10009033m.g, Carubv10009182m.g, Carubv10009198m.g, Carubv10009224m.g, Carubv10009255m.g, Carubv10009376m.g, Carubv10009382m.g, Carubv10009384m.g, Carubv10009469m.g, Carubv10009575m.g, Carubv10009596m.g, Carubv10009629m.g, Carubv10009689m.g, Carubv10009796m.g, Carubv10009806m.g, Carubv10010070m.g,
Carubv10010516m.g, Carubv10010571m.g, Carubv10010612m.g, Carubv10010625m.g, Carubv10010711m.g, Carubv10010778m.g, Carubv10010789m.g, Carubv10010860m.g, Carubv10010950m.g, Carubv10011002m.g, Carubv10011195m.g, Carubv10011596m.g, Carubv10011768m.g, Carubv10011889m.g, Carubv10011973m.g, Carubv10012007m.g, Carubv10012407m.g, Carubv10012415m.g, Carubv10012624m.g, Carubv10012955m.g, Carubv10013086m.g, Carubv10013266m.g, Carubv10013293m.g, Carubv10013488m.g, Carubv10013557m.g,
Carubv10013566m.g, Carubv10013638m.g, Carubv10013656m.g, Carubv10013750m.g, Carubv10013857m.g, Carubv10013882m.g, Carubv10014361m.g, Carubv10014364m.g, Carubv10014608m.g, Carubv10014727m.g, Carubv10014759m.g, Carubv10015117m.g, Carubv10015212m.g, Carubv10015456m.g, Carubv10015801m.g, Carubv10015841m.g, Carubv10015848m.g, Carubv10015978m.g, Carubv10015985m.g, Carubv10016045m.g, Carubv10016180m.g, Carubv10016261m.g, Carubv10016317m.g, Carubv10016335m.g, Carubv10016403m.g,
Carubv10016615m.g, Carubv10016733m.g, Carubv10016752m.g, Carubv10017023m.g, Carubv10017067m.g, Carubv10017102m.g, Carubv10017103m.g, Carubv10017467m.g, Carubv10017544m.g, Carubv10017647m.g, Carubv10017823m.g, Carubv10018022m.g, Carubv10018149m.g, Carubv10018408m.g, Carubv10018492m.g, Carubv10018614m.g, Carubv10018658m.g, Carubv10018954m.g, Carubv10019127m.g, Carubv10019272m.g, Carubv10019834m.g, Carubv10019871m.g, Carubv10019953m.g, Carubv10020070m.g, Carubv10020148m.g,
Carubv10020320m.g, Carubv10020383m.g, Carubv10020424m.g, Carubv10020505m.g, Carubv10020597m.g, Carubv10020613m.g, Carubv10020894m.g, Carubv10020980m.g, Carubv10021207m.g, Carubv10021321m.g, Carubv10021593m.g, Carubv10021728m.g, Carubv10022185m.g, Carubv10022199m.g, Carubv10022686m.g, Carubv10022721m.g, Carubv10022892m.g, Carubv10023012m.g, Carubv10023039m.g, Carubv10023044m.g, Carubv10023047m.g, Carubv10023060m.g, Carubv10023203m.g, Carubv10023227m.g, Carubv10023274m.g,
Carubv10023454m.g, Carubv10023986m.g, Carubv10024300m.g, Carubv10024306m.g, Carubv10024485m.g, Carubv10024520m.g, Carubv10024523m.g, Carubv10024573m.g, Carubv10024574m.g, Carubv10024695m.g, Carubv10024738m.g, Carubv10024896m.g, Carubv10025008m.g, Carubv10025320m.g, Carubv10025333m.g, Carubv10025424m.g, Carubv10025613m.g, Carubv10025726m.g, Carubv10025801m.g, Carubv10025887m.g, Carubv10025925m.g, Carubv10025994m.g, Carubv10026083m.g, Carubv10026103m.g, Carubv10026124m.g,
Carubv10026225m.g, Carubv10026708m.g, Carubv10026748m.g, Carubv10026869m.g, Carubv10026998m.g, Carubv10027030m.g, Carubv10027125m.g, Carubv10027138m.g, Carubv10027223m.g, Carubv10027273m.g, Carubv10027322m.g, Carubv10027341m.g, Carubv10027371m.g, Carubv10027396m.g, Carubv10027516m.g, Carubv10027561m.g, Carubv10027587m.g, Carubv10027866m.g, Carubv10027950m.g, Carubv10028215m.g, Carubv10028284m.g

Regulon: Carubv10028436m.g targets
